UDP-alpha-D-glucuronate biosynthesis in Skermanella stibiiresistens SB22

Class: Nucleotide-sugar biosynthesis. Proteins placed by automatic annotation (unreviewed entries).

Sub-pathway: UDP-alpha-D-glucuronate from UDP-alpha-D-glucose
Step 1 of 1: UDP-glucose 6-dehydrogenase (EC 1.1.1.22). Genes: N825_06360 (W9GZU2), N825_01145 (W9HFZ4)
  UDP-alpha-D-glucose + 2 NAD(+) + H2O = UDP-alpha-D-glucuronate + 2 NADH + 3 H(+) [RHEA:23596]
